Drug metabolism - other enzymes in unclassified Lachnoclostridium (metagenomic species pangenome msp_0233)
Subsystem of Gut microbiome atlas model msp_0233, a genome-scale metabolic model of unclassified Lachnoclostridium (metagenomic species pangenome msp_0233). It holds 11 reactions.
The model file names no subsystems; reactions are grouped by the subsystem or pathway that their identifiers have in BiGG, VMH, KEGG or MetaCyc, so a group may be only a fragment of its pathway.

1. 5'-deoxy-5-fluorocytidine aminohydrolase (rxn11749), EC 3.5.4.5
   NH3 + Doxifluridine => H2O + H+ + 5'-Deoxy-5-fluorocytidine  (cytosol)

2. 5,6-dihydro-5-fluorouracil amidohydrolase (rxn11755), EC 3.5.2.2
   H2O + 5-Fluorodihydrouracil => H+ + 2-Fluoro-3-ureidopropionic acid  (cytosol)

3. 5-fluorouridine:phosphate alpha-D-ribosyltransferase (rxn11757), EC 2.4.2.3
   Ribose 1-phosphate + 5-FU <=> Phosphate + H+ + 5-Fluorouridine  (cytosol)

4. ATP:5-fluorouridine 5'-phosphotransferase (rxn11760), EC 2.7.1.48
   ATP + 5-Fluorouridine <=> ADP + 5-Fluorouridine monophosphate  (cytosol)

5. 5-fluorouridine monophosphate:diphosphate (rxn11759), EC 2.4.2.10
   PRPP + 5-FU => PPi + 5-Fluorouridine monophosphate  (cytosol)

6. 6-thioinosine 5'-monophosphate:diphosphate (rxn11765), EC 2.4.2.8
   PRPP + Mercaptopurine <=> PPi + 6-Thioinosine 5'-monophosphate  (cytosol)

7. 6-thioinosine 5'-monophosphate:NAD+ oxidoreductase (rxn11768), EC 1.1.1.205
   H2O + NAD + 6-Thioinosine 5'-monophosphate <=> NADH + H+ + 6-Thioxanthine 5'-monophosphate  (cytosol)

8. 6-methylthiopurine 5'-monophosphate ribonucleotide:diphosphate (rxn11766), EC 2.4.2.8
   PRPP + 6-Methylmercaptopurine => PPi + 6-Methylthioinosine-5'-monophosphate  (cytosol)

9. 6-thioguanosine monophosphate:diphosphate (rxn11773), EC 2.4.2.8
   PRPP + Thioguanine <=> PPi + 6-Thioguanosine monophosphate  (cytosol)

10. 6-thioxanthine 5'-monophosphate:L-glutamine amido-ligase (rxn11772), EC 6.3.5.2
   PPi + AMP + L-Glutamate + H+ + 6-Thioguanosine monophosphate => H2O + ATP + L-Glutamine + 6-Thioxanthine 5'-monophosphate  (cytosol)

11. SN38 glucuronide glucuronosohydrolase (rxn11788), EC 3.2.1.31
   H2O + SN-38G => Glucuronate + SN-38  (cytosol)